# RNA biosynthesis > transcriptional regulation > AP2/ERF  transcription factor superfamily > transcription factor (AP2)

Organism: Oryza sativa ssp. japonica
Source: MapMan bin assignment (PLAZA 5.0)

Genes assigned to this bin (21):
LOC107275689, LOC107276031, LOC107276188, LOC4325035, LOC4329975, LOC4330724, LOC4332156, LOC4332640, LOC4334582, LOC4337654, LOC4338669, LOC4341722, LOC4342308, LOC4342787, LOC4345697, LOC4347101, LOC4350315, LOC4351386, LOC9266143, LOC9268480, LOC9271266

Identifier: 15.5.7.3
Parent bin: RNA biosynthesis > transcriptional regulation > AP2/ERF  transcription factor superfamily
